Central Metabolism in Halomonas salina B6
Subsystem of EMBL GEMs Halomonas salina B6, a genome-scale metabolic model of Halomonas salina B6. It holds 3 reactions and 7 genes.
The model file names no subsystems; reactions are grouped by the subsystem or pathway that their identifiers have in BiGG, VMH, KEGG or MetaCyc, so a group may be only a fragment of its pathway.

reaction | equation | compartment | EC | gene rule | PMID
Glycerol-3-phosphate dehydrogenase (FAD) | Flavin adenine dinucleotide oxidized + Glycerol 3-phosphate -> Dihydroxyacetone phosphate + Flavin adenine dinucleotide reduced | cytosol | 1.1.99.5 | WP_082042708.1 | -
Isobutyryl-CoA mutase | Butanoyl-CoA <-> Isobutyryl-CoA | cytosol | 5.4.99.13 | WP_040186564.1 and WP_040186565.1 | -
3-oxoacid CoA-transferase (Succinyl-CoA: acetoacetate) | Acetoacetate + Succinyl-CoA -> Acetoacetyl-CoA + Succinate | cytosol | 2.8.3.5 | WP_040186628.1 or WP_040186629.1 or (WP_040186064.1 and WP_040186066.1) or (WP_040186628.1 and WP_040186629.1) | -